# Carbohydrate metabolism > nucleotide sugar biosynthesis > nucleotide rhamnose biosynthesis > UDP-L-rhamnose synthase (RHM)

Organism: Daucus carota
Source: MapMan bin assignment (PLAZA 5.0)

Genes assigned to this bin (1):
- DCAR_013782

Identifier: 3.13.6.1
Parent bin: Carbohydrate metabolism > nucleotide sugar biosynthesis > nucleotide rhamnose biosynthesis
